Lipoprotein biosynthesis (diacylglyceryl transfer) in Pacificimonas flava

Class: Protein modification. Proteins placed by automatic annotation (unreviewed entries).

Member: phosphatidylglycerol--prolipoprotein diacylglyceryl transferase (EC 2.5.1.145). Genes: lgt (C725_1154, M2U5H6), lgt (B5C34_02580, A0A219B3P4)
  L-cysteinyl-[prolipoprotein] + a 1,2-diacyl-sn-glycero-3-phospho-(1'-sn-glycerol) = an S-1,2-diacyl-sn-glyceryl-L-cysteinyl-[prolipoprotein] + sn-glycerol 1-phosphate + H(+) [RHEA:56712]
